Organism: Deinococcus puniceus. Proteins placed by automatic annotation (unreviewed entries).

Sub-pathway: D-ribose 5-phosphate from beta-D-ribopyranose
Step 2 of 2: ribokinase (EC 2.7.1.15). Genes: rbsK (SU48_05470, A0A172T8N6)
  D-ribose + ATP = D-ribose 5-phosphate + ADP + H(+) [RHEA:13697]

Pathway: D-ribose degradation (carbohydrate metabolism) in Deinococcus puniceus.
